Cell cycle organisation > mitosis and meiosis > metaphase to anaphase transition > Anaphase-Promoting Complex/Cyclosome (APC/C)-dependent ubiquitination > APC/C E3 ubiquitin protein ligase complex
Setaria viridis, MapMan bin assignment (PLAZA 5.0)

Identifier: 13.3.3.1.1
Parent bin: Cell cycle organisation > mitosis and meiosis > metaphase to anaphase transition > Anaphase-Promoting Complex/Cyclosome (APC/C)-dependent ubiquitination
Child terms with annotated genes: Cell cycle organisation > mitosis and meiosis > metaphase to anaphase transition > Anaphase-Promoting Complex/Cyclosome (APC/C)-dependent ubiquitination > APC/C E3 ubiquitin protein ligase complex > platform subcomplex (3); Cell cycle organisation > mitosis and meiosis > metaphase to anaphase transition > Anaphase-Promoting Complex/Cyclosome (APC/C)-dependent ubiquitination > APC/C E3 ubiquitin protein ligase complex > arc lamp subcomplex (4); Cell cycle organisation > mitosis and meiosis > metaphase to anaphase transition > Anaphase-Promoting Complex/Cyclosome (APC/C)-dependent ubiquitination > APC/C E3 ubiquitin protein ligase complex > catalytic core subcomplex (4)

Cell cycle organisation > mitosis and meiosis > metaphase to anaphase transition > Anaphase-Promoting Complex/Cyclosome (APC/C)-dependent ubiquitination > APC/C E3 ubiquitin protein ligase complex > platform subcomplex (3):
- LOC117850053 (anaphase-promoting complex subunit 5)
- LOC117847922 (anaphase-promoting complex subunit 1)
- LOC117840692 (anaphase-promoting complex subunit 4)

Cell cycle organisation > mitosis and meiosis > metaphase to anaphase transition > Anaphase-Promoting Complex/Cyclosome (APC/C)-dependent ubiquitination > APC/C E3 ubiquitin protein ligase complex > arc lamp subcomplex (4):
- LOC117865268 (anaphase-promoting complex subunit 8)
- LOC117848282 (anaphase-promoting complex subunit 7)
- LOC117852149 (cell division cycle protein 27 homolog B)
- LOC117836562 (anaphase-promoting complex subunit 6)

Cell cycle organisation > mitosis and meiosis > metaphase to anaphase transition > Anaphase-Promoting Complex/Cyclosome (APC/C)-dependent ubiquitination > APC/C E3 ubiquitin protein ligase complex > catalytic core subcomplex (4):
LOC117863907, LOC117847126, LOC117851280, LOC140221314
